L-proline biosynthesis I

Organism: Panicum virgatum
Source: SwitchgrassCyc enzyme list, placed on PMN pathways by enzyme name (computationally predicted pathway/genome database)

Reactions in order:
1. L-glutamate + ATP => γ-L-glutamyl 5-phosphate + ADP (EC 2.7.2.11; GLUTKIN-RXN)
   enzyme: glutamate 5-kinase, encoded by Pavir.3NG141357, Pavir.5NG597428, Pavir.3KG226751, Pavir.5KG627200
2. γ-L-glutamyl 5-phosphate + NADPH + H+ => L-glutamate 5-semialdehyde + phosphate + NADP+ (EC 1.2.1.41; GLUTSEMIALDEHYDROG-RXN)
   enzyme: glutamate-5-semialdehyde dehydrogenase, encoded by Pavir.3NG141357, Pavir.5NG597428, Pavir.3KG226751, Pavir.5KG627200
3. L-glutamate 5-semialdehyde <=> H+ + H2O + (S)-1-pyrroline-5-carboxylate (SPONTPRO-RXN; spontaneous)
4. (S)-1-pyrroline-5-carboxylate + NAD(P)H + 2 H+ => L-proline + NAD(P)+ (EC 1.5.1.2; PYRROLINECARBREDUCT-RXN)
   enzyme: pyrroline-5-carboxylate reductase, encoded by Pavir.5NG627700, Pavir.5NG366603, Pavir.5KG760800

Genes (7): Pavir.3NG141357, Pavir.5NG597428, Pavir.3KG226751, Pavir.5KG627200, Pavir.5NG627700, Pavir.5NG366603, Pavir.5KG760800

Identifier: PROSYN-PWY
Pathway class: L-proline Biosynthesis
Linked pathways: L-glutamate -> L-glutamate Biosynthesis
Evidence in the reference record: experimental
